4-hydroxyphenylacetate degradation in Salmonella enterica subsp. arizonae serovar 62:z4,z23:-

Class: Aromatic compound metabolism. Proteins placed by automatic annotation (unreviewed entries).

Sub-pathway: pyruvate and succinate semialdehyde from 4-hydroxyphenylacetate
Step 1 of 7: flavin reductase (NADH) (EC 1.5.1.36). Genes: SARI_01905 (A9MH69)
  a reduced flavin + NAD(+) = an oxidized flavin + NADH + 2 H(+) [RHEA:31303]
